Protein homeostasis > ubiquitin-proteasome system > 26S proteasome > 19S regulatory particle > ATPase components
Lupinus albus, MapMan bin assignment (PLAZA 5.0)

Identifier: 19.2.5.2.1
Parent bin: Protein homeostasis > ubiquitin-proteasome system > 26S proteasome > 19S regulatory particle
Child terms with annotated genes: Protein homeostasis > ubiquitin-proteasome system > 26S proteasome > 19S regulatory particle > ATPase components > regulatory component RPT1 (5); Protein homeostasis > ubiquitin-proteasome system > 26S proteasome > 19S regulatory particle > ATPase components > regulatory component RPT2 (4); Protein homeostasis > ubiquitin-proteasome system > 26S proteasome > 19S regulatory particle > ATPase components > regulatory component RPT3 (4); Protein homeostasis > ubiquitin-proteasome system > 26S proteasome > 19S regulatory particle > ATPase components > regulatory component RPT4 (4); Protein homeostasis > ubiquitin-proteasome system > 26S proteasome > 19S regulatory particle > ATPase components > regulatory component RPT5 (2); Protein homeostasis > ubiquitin-proteasome system > 26S proteasome > 19S regulatory particle > ATPase components > regulatory component RPT6 (2)

Protein homeostasis > ubiquitin-proteasome system > 26S proteasome > 19S regulatory particle > ATPase components > regulatory component RPT1 (5):
Lalb_Chr04g0261271, Lalb_Chr10g0101061, Lalb_Chr15g0076641, Lalb_Chr17g0343161, Lalb_Chr18g0044841

Protein homeostasis > ubiquitin-proteasome system > 26S proteasome > 19S regulatory particle > ATPase components > regulatory component RPT2 (4):
Lalb_Chr02g0152951, Lalb_Chr20g0113341, Lalb_Chr21g0314241, Lalb_Chr25g0289641

Protein homeostasis > ubiquitin-proteasome system > 26S proteasome > 19S regulatory particle > ATPase components > regulatory component RPT3 (4):
Lalb_Chr10g0103861 Lalb_Chr17g0345661 Lalb_Chr18g0054101 Lalb_Chr20g0117301

Protein homeostasis > ubiquitin-proteasome system > 26S proteasome > 19S regulatory particle > ATPase components > regulatory component RPT4 (4):
Lalb_Chr23g0266491 Lalb_Chr14g0369541 Lalb_Chr11g0062191 Lalb_Chr08g0245961

Protein homeostasis > ubiquitin-proteasome system > 26S proteasome > 19S regulatory particle > ATPase components > regulatory component RPT5 (2):
Lalb_Chr18g0045781 Lalb_Chr21g0310591

Protein homeostasis > ubiquitin-proteasome system > 26S proteasome > 19S regulatory particle > ATPase components > regulatory component RPT6 (2):
Lalb_Chr01g0011691, Lalb_Chr25g0278551
